Organism: Mus musculus (translated from human by orthology)
Evidence: text mining, prediction, high-throughput screens or automatic expansion of pathway diagrams; not curated as such by hand

Text-mined or predicted regulation:
1. Transcription factors without a cited paper, each regulates transcription of [this gene product]: E2f4, Egr1, Prdm14, Tfap2c [PAZAR, DoRothEA confidence D]

Target: Cracr2b
Identifier: Q80ZJ8
Protein name: EF-hand calcium-binding domain-containing protein 4A